Methylamine degradation in Prosthecobacter debontii

Class: One-carbon metabolism. Proteins placed by automatic annotation (unreviewed entries).

Other members. Genes: SAMN02745166_03825 (A0A1T4YP58)
